# Sulfur relay system - Kaistella jeonii
KEGG pathway cjg04122
Organism: Kaistella jeonii (Prokaryotes > Bacteria > Bacteroidota > Kaistella)
Genes are placed on KEGG's reference pathway by orthology. The organism may not use every step.
Class: Genetic Information Processing > Folding, sorting and degradation

## Interactions and regulation (reference wiring, genes placed by orthology)
* Key: -> activation, -| inhibition, => induced expression, =| repressed expression, --- binding, -+- dissociation, ..> indirect effect, -/- lost interaction, ... state change.
* iscS -> sseA

## Genes
* iscS (NCTC13459_00145): Cysteine desulfurase [K04487; EC 2.8.1.7]
* sseA (NCTC13459_01846): 3-mercaptopyruvate sulfurtransferase [K01011; EC 2.8.1.1, 2.8.1.2]
* mnmA_2 (NCTC13459_02086): tRNA-specific 2-thiouridylase mnmA [K00566; EC 2.8.1.13]
